KDO(2)-lipid A biosynthesis in Roseivivax marinus

Class: Glycolipid biosynthesis. Proteins placed by automatic annotation (unreviewed entries).

Other members. Genes: acpP (ATO8_01130, W4HP56)
